A KEGG organism pathway
Organism: Pimelobacter simplex (Prokaryotes > Bacteria > Actinomycetota > Pimelobacter)
Genes are placed on KEGG's reference pathway by orthology. The organism may not use every step.

Genes:
* KR76_03205: 7-alpha-hydroxysteroid dehydrogenase [K00076; EC 1.1.1.159]

This pathway is Secondary bile acid biosynthesis - Pimelobacter simplex.
KEGG pathway psim00121
Class: Metabolism > Lipid metabolism

The secondary bile acids are derived from the primary bile acids by the enzymatic action of intestinal bacteria through the process of deconjugation and dehydroxylation. The secondary bile acids in humans include deoxycholic acid and lithocholic acid, formed from the 7alpha-dehydroxylation of cholic acid and chenodeoxycholic acid, respectively.
